A KEGG organism pathway
Organism: Chenggangzhangella methanolivorans (Prokaryotes > Bacteria > Alphaproteobacteria > Chenggangzhangella)
Derived from the reference map by orthology, which does not show that the pathway is active here.
Only part of this genome's gene assignments is listed here.

Genes
* alr (K6K41_23890): alanine racemase [K01775; EC 5.1.1.1]
* K6K41_04205: D-alanine--D-alanine ligase [K01921; EC 6.3.2.4]

This pathway is Vancomycin resistance - Chenggangzhangella methanolivorans.
KEGG pathway cmet01502
Class: Human Diseases > Drug resistance: antimicrobial
